Transferases: glycosyltransferases (EC 2.4) in the metabolic network seed_Seed272634_1 of Mycoplasma pneumoniae (strain ATCC 29342 / M129 / Subtype 1) (Mycoplasmoides pneumoniae)

- inosine:phosphate alpha-D-ribosyltransferase (rxn01358): alpha-D-ribose 1-phosphate + hypoxanthine <=> inosine + phosphate [cytoplasm]. Genes: peg.62. EC 2.4.2.1, 2.4.2.28
- Adenosine:phosphate alpha-D-ribosyltransferase (rxn01138): alpha-D-ribose 1-phosphate + adenine <=> adenosine + phosphate [cytoplasm]. Genes: peg.62. EC 2.4.2.1, 2.4.2.28
- stearoyl-lipoteichoic acid synthesis (n=24), linked, glucose substituted (rxn10300): 24 UDP + Stearoyllipoteichoic acid (n=24), linked, glucose substituted <=> 24 UDP-alpha-D-glucose + Stearoyllipoteichoic acid (n=24), linked, unsubstituted [cytoplasm]. EC 2.4.1.52
- isoheptadecanoyl-lipoteichoic acid synthesis (n=24), linked, glucose substituted (rxn10301): 24 UDP + Isoheptadecanoyllipoteichoic acid (n=24), linked, glucose substituted <=> 24 UDP-alpha-D-glucose + Isoheptadecanoyllipoteichoic acid (n=24), linked, unsubstituted [cytoplasm]. EC 2.4.1.52
- anteisoheptadecanoyl-lipoteichoic acid synthesis (n=24), linked, glucose substituted (rxn10302): 24 UDP + Anteisoheptadecanoyllipoteichoic acid (n=24), linked, glucose substituted <=> 24 UDP-alpha-D-glucose + Anteisoheptadecanoyllipoteichoic acid (n=24), linked, unsubstituted [cytoplasm]. EC 2.4.1.52
- GMP:diphosphate 5-phospho-alpha-D-ribosyltransferase (rxn00915): 5-phospho-alpha-D-ribose 1-diphosphate + guanine => GMP + diphosphate [cytoplasm]. Genes: peg.673. EC 2.4.2.8, 2.4.2.22
- IMP:diphosphate phospho-D-ribosyltransferase (rxn00836): 5-phospho-alpha-D-ribose 1-diphosphate + hypoxanthine => IMP + diphosphate [cytoplasm]. Genes: peg.673. EC 2.4.2.8
- Deoxyadenosine:orthophosphate ribosyltransferase (rxn01859): 2-deoxy-alpha-D-ribose 1-phosphate + adenine <=> 2'-deoxyadenosine + phosphate [cytoplasm]. Genes: peg.62. EC 2.4.2.1
- guanosine:phosphate alpha-D-ribosyltransferase (rxn01548): alpha-D-ribose 1-phosphate + guanine <=> guanosine + phosphate [cytoplasm]. Genes: peg.62. EC 2.4.2.1
- Deoxyguanosine:orthophosphate ribosyltransferase (rxn01446): 2-deoxy-alpha-D-ribose 1-phosphate + guanine <=> 2'-deoxyguanosine + phosphate [cytoplasm]. Genes: peg.62. EC 2.4.2.1
- Deoxyinosine:orthophosphate ribosyltransferase (rxn01985): 2-deoxy-alpha-D-ribose 1-phosphate + hypoxanthine <=> 2'-deoxyinosine + phosphate [cytoplasm]. Genes: peg.62. EC 2.4.2.1
- Poly(glycerol-phosphate) alpha-glucosyltransferase (rxn10193): 45 UDP + Prenol-45n teichoic acid-glucose substituted <=> 45 UDP-alpha-D-glucose + Prenol-45n teichoic acid [cytoplasm]. EC 2.4.1.52
- nicotinamide-D-ribonucleotide:diphosphate phospho-alpha-D-ribosyltransferase (rxn00941): diphosphate + beta-nicotinamide D-ribonucleotide <=> 5-phospho-alpha-D-ribose 1-diphosphate + H(+) + nicotinamide [cytoplasm]. Genes: peg.47. EC 2.4.2.12
- Nicotinate D-ribonucleoside:orthophosphate ribosyltransferase (rxn01647): beta-D-ribosylnicotinate + phosphate <=> alpha-D-ribose 1-phosphate + H(+) + nicotinate [cytoplasm]. Genes: peg.62. EC 2.4.2.1
- N-Ribosylnicotinamide:orthophosphate ribosyltransferase (rxn01646): beta-nicotinamide D-riboside + phosphate <=> alpha-D-ribose 1-phosphate + H(+) + nicotinamide [cytoplasm]. Genes: peg.62. EC 2.4.2.1
- Xanthosine:orthophosphate ribosyltransferase (rxn01649): alpha-D-ribose 1-phosphate + xanthine <=> xanthosine + phosphate [cytoplasm]. Genes: peg.62. EC 2.4.2.1
- XMP:pyrophosphate phosphoribosyltransferase (rxn01544): 5-phospho-alpha-D-ribose 1-diphosphate + xanthine => XMP + diphosphate [cytoplasm]. Genes: peg.673. EC 2.4.2.22
- AMP:diphosphate phospho-D-ribosyltransferase (rxn00139): 5-phospho-alpha-D-ribose 1-diphosphate + adenine => diphosphate + AMP [cytoplasm]. Genes: peg.395. EC 2.4.2.7
- thymidine:phosphate deoxy-alpha-D-ribosyltransferase (rxn01146): 2-deoxy-alpha-D-ribose 1-phosphate + Thymine <=> thymidine + phosphate [cytoplasm]. Genes: peg.64. EC 2.4.2.2, 2.4.2.4
- UDP-N-acetyl-D-mannosamine:N-acetyl-beta-D-glucosaminyldiphosphoundecaprenol beta-1,4-N-acetylmannosaminyltransferase (rxn03852): UDP + N-acetyl-beta-D-mannosaminyl-(1->4)-N-acetyl-alpha-D-glucosaminyl di-trans,octa-cis-undecaprenyl diphosphate + H(+) <=> UDP-N-acetyl-alpha-D-mannosamine + N-acetyl-alpha-D-glucosaminyl-di-trans,octa-cis-undecaprenyl diphosphate [cytoplasm]. EC 2.4.1.187
- deoxyuridine:orthophosphate 2-deoxy-D-ribosyltransferase (rxn01799): 2-deoxy-alpha-D-ribose 1-phosphate + Uracil <=> 2'-deoxyuridine + phosphate [cytoplasm]. Genes: peg.62. EC 2.4.2.1, 2.4.2.3, 2.4.2.4
- UMP:diphosphate phospho-alpha-D-ribosyltransferase (rxn00711): 5-phospho-alpha-D-ribose 1-diphosphate + Uracil => diphosphate + UMP [cytoplasm]. Genes: peg.33. EC 2.4.2.9
